One subsystem of EMBL GEMs Flavobacterium subsaxonicum WB 4 1 42 DSM 21790, a genome-scale metabolic model of Flavobacterium subsaxonicum WB 4 1 42 DSM 21790: 7 reactions and 7 genes.
The model file names no subsystems; reactions are grouped by the subsystem or pathway that their identifiers have in BiGG, VMH, KEGG or MetaCyc, so a group may be only a fragment of its pathway.

reaction | equation | compartment | EC | gene rule | PMID
Acetyl CoA C acyltransferase  decanoyl CoA | Acetyl-CoA + Decanoyl CoA <=> 3-Oxododecanoyl-CoA + CoA | cytosol | 2.3.1.16 | WP_026990122.1 | -
Acetyl CoA C acyltransferase  dodecanoyl CoA | Acetyl-CoA + Dodecanoyl CoA n C120CoA <=> 3-Oxotetradecanoyl-CoA + CoA | cytosol | - | WP_026990122.1 | -
Acyl CoA dehydrogenase  2 methylbutnoyl CoA | O2 + 2 2-Methylbutanoyl-CoA => 2 H2O + 2 Trans-2-Methylbut-2-enoyl-CoA | cytosol | 1.3.99.2 | WP_026990124.1 or WP_026990356.1 | -
Acyl CoA dehydrogenase  decanoyl CoA | NAD+ + Decanoyl CoA <=> Trans-Dec-2-enoyl-CoA + H+ + NADH | cytosol | 1.1.1, 1.3.99.3 | WP_026990356.1 or WP_026990712.1 | -
Acyl CoA dehydrogenase  dodecanoyl CoA | NAD+ + Dodecanoyl CoA n C120CoA <=> H+ + NADH + Trans Dodec 2 enoyl CoA | cytosol | - | WP_026990356.1 or WP_026990712.1 | -
3 hydroxyacyl CoA dehydrogenase | NAD+ + 3-Hydroxy-2-methylpropanoate => H+ + NADH + S Methylmalonate semialdehyde | cytosol | - | WP_026990120.1 | -
B-ketoacyl synthetase (n-C14:0) | Acetyl-CoA + 17 H+ + 6 Malonyl-CoA + 12 NADPH => 6 CO2 + 7 CoA + 5 H2O + 12 NADP+ + Tetradecanoate (n-C14:0) | cytosol | 2.3.1.41 | WP_026989909.1 and WP_026993359.1 | -

Genes: WP_026990122.1, WP_026990124.1, WP_026990356.1, WP_026990712.1, WP_026990120.1, WP_026989909.1, WP_026993359.1

Subsystem: Lipids